Molybdopterin biosynthesis in Monilinia fructicola

Class: Cofactor biosynthesis. Proteins placed by automatic annotation (unreviewed entries).

Member: molybdopterin synthase (EC 2.8.1.12). Genes: cnxH (EYC84_002480, A0A5M9JNC4)
  2 [molybdopterin-synthase sulfur-carrier protein]-C-terminal-Gly-aminoethanethioate + cyclic pyranopterin phosphate + H2O = molybdopterin + 2 [molybdopterin-synthase sulfur-carrier protein]-C-terminal Gly-Gly + 2 H(+) [RHEA:26333]
Member: molybdopterin molybdotransferase (EC 2.10.1.1); molybdopterin adenylyltransferase (EC 2.7.7.75). Genes: EYC84_000268 (A0A5M9JS42)
  adenylyl-molybdopterin + molybdate = Mo-molybdopterin + AMP + H(+) [RHEA:35047]
  molybdopterin + ATP + H(+) = adenylyl-molybdopterin + diphosphate [RHEA:31331]
Member: molybdopterin-synthase adenylyltransferase (EC 2.7.7.80); molybdopterin synthase sulfurtransferase (EC 2.8.1.11). Genes: uba4 (EYC84_007192, A0A5M9K9L4)
  [molybdopterin-synthase sulfur-carrier protein]-C-terminal Gly-Gly + ATP + H(+) = [molybdopterin-synthase sulfur-carrier protein]-C-terminal Gly-Gly-AMP + diphosphate [RHEA:43616]
  [molybdopterin-synthase sulfur-carrier protein]-C-terminal Gly-Gly-AMP + S-sulfanyl-L-cysteinyl-[cysteine desulfurase] + AH2 = [molybdopterin-synthase sulfur-carrier protein]-C-terminal-Gly-aminoethanethioate + L-cysteinyl-[cysteine desulfurase] + A + AMP + 2 H(+) [RHEA:48612]
Member: cyclic pyranopterin monophosphate synthase (EC 4.6.1.17). Genes: EYC84_007458 (A0A5M9JN29)
  (8S)-3',8-cyclo-7,8-dihydroguanosine 5'-triphosphate = cyclic pyranopterin phosphate + diphosphate [RHEA:49580]
Other members. Genes: cnxG (EYC84_006436, A0A5M9K7V4)
